Protoporphyrin-IX biosynthesis in Methanosarcina siciliae T4/M

Class: Porphyrin-containing compound metabolism. Proteins placed by automatic annotation (unreviewed entries).

Sub-pathway: 5-aminolevulinate from L-glutamyl-tRNA(Glu)
Step 1 of 2: glutamyl-tRNA reductase (EC 1.2.1.70). Genes: hemA (MSSIT_0495, A0A0E3P1C6)
  (S)-4-amino-5-oxopentanoate + tRNA(Glu) + NADP(+) = L-glutamyl-tRNA(Glu) + NADPH + H(+) [RHEA:12344]
Step 2 of 2: glutamate-1-semialdehyde 2,1-aminomutase (EC 5.4.3.8). Genes: hemL (MSSIT_0497, A0A0E3L7R2)
  (S)-4-amino-5-oxopentanoate = 5-aminolevulinate [RHEA:14265]

Sub-pathway: coproporphyrinogen-III from 5-aminolevulinate
Step 1 of 4: porphobilinogen synthase (EC 4.2.1.24). Genes: MSSIT_0496 (A0A0E3P3Z0)
  2 5-aminolevulinate = porphobilinogen + 2 H2O + H(+) [RHEA:24064]
